LPS lipid A biosynthesis in Nitrospira defluvii

Class: Bacterial outer membrane biogenesis. Proteins placed by automatic annotation (unreviewed entries).

Member: glucosamine-1-phosphate N-acetyltransferase (EC 2.3.1.157); UDP-N-acetylglucosamine diphosphorylase (EC 2.7.7.23). Genes: glmU (NIDE2922, D8PH85)
  alpha-D-glucosamine 1-phosphate + acetyl-CoA = N-acetyl-alpha-D-glucosamine 1-phosphate + CoA + H(+) [RHEA:13725]
  N-acetyl-alpha-D-glucosamine 1-phosphate + UTP + H(+) = UDP-N-acetyl-alpha-D-glucosamine + diphosphate [RHEA:13509]
Member: UDP-3-O-(3-hydroxymyristoyl)glucosamine N-acyltransferase (EC 2.3.1.191). Genes: lpxD (NIDE2646, D8PGG5)
  a UDP-3-O-[(3R)-3-hydroxyacyl]-alpha-D-glucosamine + a (3R)-hydroxyacyl-[ACP] = a UDP-2-N,3-O-bis[(3R)-3-hydroxyacyl]-alpha-D-glucosamine + holo-[ACP] + H(+) [RHEA:53836]
